Pathway: Citrate cycle (TCA cycle) - Astur gentilis (Northern goshawk)
KEGG pathway agen00020
Organism: Astur gentilis (Northern goshawk) (Eukaryotes > Animals > Birds > Accipitriformes)
Genes are placed on KEGG's reference pathway by orthology. The organism may not use every step.
Only part of this genome's gene assignments is listed here.
Class: Metabolism > Carbohydrate metabolism

The citrate cycle (TCA cycle, Krebs cycle) is an important aerobic pathway for the final steps of the oxidation of carbohydrates and fatty acids. The cycle starts with acetyl-CoA, the activated form of acetate, derived from glycolysis and pyruvate oxidation for carbohydrates and from beta oxidation of fatty acids. The two-carbon acetyl group in acetyl-CoA is transferred to the four-carbon compound of oxaloacetate to form the six-carbon compound of citrate. In a series of reactions two carbons in citrate are oxidized to CO2 and the reaction pathway supplies NADH for use in the oxidative phosphorylation and other metabolic processes. The pathway also supplies important precursor metabolites including 2-oxoglutarate. At the end of the cycle the remaining four-carbon part is transformed back to oxaloacetate. According to the genome sequence data, many organisms seem to lack genes for the full cycle, but contain genes for specific segments.

Citrate cycle (TCA cycle, Krebs cycle) (module M00009, complete in this genome)
(1) Acetyl-CoA + Oxaloacetate <=> Citrate. Citrate + CoA <=> Acetyl-CoA + H2O + Oxaloacetate (R00351, EC 2.3.3.1). Catalysed by citrate synthase: CS (126046511).
(2) Citrate <=> Isocitrate. Citrate <=> cis-Aconitate + H2O (R01325, EC 4.2.1.3). Catalysed by aconitate hydratase: ACO1 (126036298), ACO2 (126047638). Then: Isocitrate <=> cis-Aconitate + H2O (R01900, EC 4.2.1.3). Catalysed by aconitate hydratase: ACO1, ACO2. Alternatively: Citrate <=> Isocitrate (R01324, EC 4.2.1.3). Catalysed by aconitate hydratase: ACO1, ACO2.
(3) Isocitrate => 2-Oxoglutarate. Isocitrate + NADP+ <=> Oxalosuccinate + NADPH + H+ (R01899, EC 1.1.1.42). Catalysed by isocitrate dehydrogenase: IDH1 (126038285), IDH2 (126043590). Then: Oxalosuccinate <=> 2-Oxoglutarate + CO2 (R00268, EC 1.1.1.42). Catalysed by isocitrate dehydrogenase: IDH1, IDH2. Alternatively: Isocitrate + NADP+ <=> 2-Oxoglutarate + CO2 + NADPH + H+ (R00267, EC 1.1.1.42). Catalysed by isocitrate dehydrogenase: IDH1, IDH2. Alternatively: Isocitrate + NAD+ <=> 2-Oxoglutarate + CO2 + NADH + H+ (R00709, EC 1.1.1.41). Catalysed by isocitrate dehydrogenase (NAD+): IDH3G (126035209), IDH3A (126044056), IDH3B (126051697).
(4) 2-Oxoglutarate + Enzyme N6-(lipoyl)lysine => [Dihydrolipoyllysine-residue succinyltransferase] S-succinyldihydrolipoyllysine. 2-Oxoglutarate + Thiamin diphosphate <=> 3-Carboxy-1-hydroxypropyl-ThPP + CO2 (R00621, EC 1.2.4.2). Catalysed by 2-oxoglutarate dehydrogenase E1 component: OGDHL (126042519), OGDH (126051483). Then: 3-Carboxy-1-hydroxypropyl-ThPP + Enzyme N6-(lipoyl)lysine <=> [Dihydrolipoyllysine-residue succinyltransferase] S-succinyldihydrolipoyllysine + Thiamin diphosphate (R03316, EC 1.2.4.2). Catalysed by 2-oxoglutarate dehydrogenase E1 component: OGDHL, OGDH. Alternatively: 2-Oxoglutarate + Enzyme N6-(lipoyl)lysine <=> [Dihydrolipoyllysine-residue succinyltransferase] S-succinyldihydrolipoyllysine + CO2 (R01700, EC 1.2.4.2). Catalysed by 2-oxoglutarate dehydrogenase E1 component: OGDHL, OGDH.
(5) [Dihydrolipoyllysine-residue succinyltransferase] S-succinyldihydrolipoyllysine <=> Succinyl-CoA + Enzyme N6-(dihydrolipoyl)lysine. Succinyl-CoA + Enzyme N6-(dihydrolipoyl)lysine <=> CoA + [Dihydrolipoyllysine-residue succinyltransferase] S-succinyldihydrolipoyllysine (R02570, EC 2.3.1.61). Catalysed by 2-oxoglutarate dehydrogenase E2 component (dihydrolipoamide succinyltransferase): DLST (126049236).
(6) Enzyme N6-(dihydrolipoyl)lysine <=> Enzyme N6-(lipoyl)lysine. Enzyme N6-(dihydrolipoyl)lysine + NAD+ <=> Enzyme N6-(lipoyl)lysine + NADH + H+ (R07618, EC 1.8.1.4). Catalysed by dihydrolipoyl dehydrogenase: DLD (126044340).
(7) Succinyl-CoA <=> Succinate. GTP + Succinate + CoA <=> GDP + Orthophosphate + Succinyl-CoA (R00432, EC 6.2.1.4). Catalysed by succinyl-CoA synthetase alpha subunit: SUCLG1 (126052007); succinyl-CoA synthetase beta subunit: SUCLA2 (126045252), SUCLG2 (126049831). Alternatively: ITP + Succinate + CoA <=> IDP + Orthophosphate + Succinyl-CoA (R00727, EC 6.2.1.4). Catalysed by succinyl-CoA synthetase alpha subunit: SUCLG1; succinyl-CoA synthetase beta subunit: SUCLA2, SUCLG2.
(8) Succinate <=> Fumarate. Quinone + Succinate <=> Hydroquinone + Fumarate (R02164, EC 1.3.5.1). Catalysed by succinate dehydrogenase (ubiquinone) flavoprotein subunit: SDHA (126051295); succinate dehydrogenase (ubiquinone) iron-sulfur subunit: SDHB (126039802); succinate dehydrogenase (ubiquinone) cytochrome b560 subunit: SDHC (126040326); succinate dehydrogenase (ubiquinone) membrane anchor subunit: SDHD (126038204).
(9) Fumarate <=> (S)-Malate. (S)-Malate <=> Fumarate + H2O (R01082, EC 4.2.1.2). Catalysed by fumarate hydratase, class II: FH (126051297).
(10) (S)-Malate <=> Oxaloacetate. (S)-Malate + NAD+ <=> Oxaloacetate + NADH + H+ (R00342, EC 1.1.1.37). Catalysed by malate dehydrogenase: MDH1 (126038265); malate dehydrogenase: MDH2 (126039652).

Pyruvate oxidation, pyruvate => acetyl-CoA (module M00307, complete in this genome)
(1) Pyruvate + Thiamin diphosphate => 2-(alpha-Hydroxyethyl)thiamine diphosphate. Pyruvate + Thiamin diphosphate <=> 2-(alpha-Hydroxyethyl)thiamine diphosphate + CO2 (R00014, EC 1.2.4.1). Catalysed by pyruvate dehydrogenase E1 component subunit alpha: PDHA1 (126053132); pyruvate dehydrogenase E1 component subunit beta: PDHB (126049763).
(2) 2-(alpha-Hydroxyethyl)thiamine diphosphate + Enzyme N6-(lipoyl)lysine <=> [Dihydrolipoyllysine-residue acetyltransferase] S-acetyldihydrolipoyllysine + Thiamin diphosphate (R03270, EC 1.2.4.1). Catalysed by pyruvate dehydrogenase E1 component subunit alpha: PDHA1; pyruvate dehydrogenase E1 component subunit beta: PDHB.
(3) [Dihydrolipoyllysine-residue acetyltransferase] S-acetyldihydrolipoyllysine <=> Acetyl-CoA + Enzyme N6-(dihydrolipoyl)lysine. Acetyl-CoA + Enzyme N6-(dihydrolipoyl)lysine <=> CoA + [Dihydrolipoyllysine-residue acetyltransferase] S-acetyldihydrolipoyllysine (R02569, EC 2.3.1.12). Catalysed by pyruvate dehydrogenase E2 component (dihydrolipoyllysine-residue acetyltransferase): DLAT (126038189).
Alternative to steps 1-3: Pyruvate => Acetyl-CoA. Pyruvate + CoA + NAD+ <=> Acetyl-CoA + CO2 + NADH + H+ (R00209, EC 1.2.1.104). Catalysed by pyruvate dehydrogenase E1 component subunit alpha: PDHA1; pyruvate dehydrogenase E1 component subunit beta: PDHB; dihydrolipoyl dehydrogenase: DLD; pyruvate dehydrogenase E2 component (dihydrolipoyllysine-residue acetyltransferase): DLAT.
(4) Enzyme N6-(dihydrolipoyl)lysine <=> Enzyme N6-(lipoyl)lysine. Reaction R07618 (DLD), as in step 6 of module M00009.

Further reactions
Acetyl-CoA + Oxaloacetate <=> Citrate. ATP + Citrate + CoA <=> ADP + Orthophosphate + Acetyl-CoA + Oxaloacetate (R00352, EC 2.3.3.8). Catalysed by ATP citrate (pro-S)-lyase: ACLY (126038275).
Oxaloacetate => Phosphoenolpyruvate. GTP + Oxaloacetate <=> GDP + Phosphoenolpyruvate + CO2 (R00431, EC 4.1.1.32). Catalysed by phosphoenolpyruvate carboxykinase (GTP): PCK2 (126037266), PCK1 (126045437).
Oxaloacetate => Phosphoenolpyruvate. ITP + Oxaloacetate <=> IDP + Phosphoenolpyruvate + CO2 (R00726, EC 4.1.1.32). Catalysed by phosphoenolpyruvate carboxykinase (GTP): PCK2, PCK1.
Pyruvate => Oxaloacetate. ATP + Pyruvate + HCO3- <=> ADP + Orthophosphate + Oxaloacetate (R00344, EC 6.4.1.1). Catalysed by pyruvate carboxylase: PC (126053394).

Modules complete in this genome
Citrate cycle, first carbon oxidation, oxaloacetate => 2-oxoglutarate (M00010)
Citrate cycle, second carbon oxidation, 2-oxoglutarate => oxaloacetate (M00011)
Gluconeogenesis, oxaloacetate => fructose-6P (M00003)
Citrate cycle (TCA cycle, Krebs cycle) (M00009)
Pyruvate oxidation, pyruvate => acetyl-CoA (M00307)
